Scf00328.g15572 targets
Utricularia gibba, PlantRegMap

Method: promoter scan with the factor's binding motif, no further support

Genes with the motif in their promoter (98):
ctg36269.g27984, Scf00214.g12811, Scf00016.g2322, Scf00068.g6678, Scf00126.g9723, Scf00001.g303, Scf00680.g20744, Scf00105.g8721, Scf01700.g25248, Scf00124.g9636, ctg14955.g27044, Scf00600.g19949, Scf03207.g26161, Scf00042.g4855, Scf00058.g6025, Scf01169.g24027, Scf00098.g8389, Scf00912.g22672, Scf00914.g22692, Scf00307.g15173, Scf00275.g14394, Scf00008.g1362, Scf00001.g275, Scf01889.g25457, Scf00781.g21698,
Scf00273.g14355, Scf00321.g15433, Scf00112.g9065, Scf00153.g10773, Scf00012.g1906, Scf00031.g3924, Scf00212.g12717, Scf01149.g23939, Scf01274.g24373, Scf00197.g12231, Scf00192.g12060, Scf00001.g269, Scf01303.g24451, Scf01889.g25456, Scf00296.g14930, Scf00451.g17898, ctg21847.g27453, Scf00285.g14660, ctg50809.g28301, Scf00139.g10224, Scf00023.g3110, Scf00300.g14989, Scf01061.g23522, Scf00147.g10516, Scf00301.g15033,
Scf02369.g25810, Scf00488.g18507, Scf00300.g14990, Scf00585.g19776, Scf00222.g13036, Scf00068.g6701, Scf00090.g7924, Scf00564.g19497, Scf00037.g4417, Scf01790.g25353, Scf00153.g10755, Scf00080.g7369, Scf00348.g15980, Scf00323.g15453, Scf00880.g22451, Scf00009.g1498, Scf00147.g10515, Scf00013.g2016, Scf00012.g1889, Scf00031.g3925, Scf00053.g5662, Scf00031.g3847, Scf00018.g2526, Scf03863.g26311, Scf00147.g10512,
Scf00066.g6576, Scf01729.g25283, Scf00061.g6227, Scf00009.g1497, Scf00600.g19950, Scf00069.g6759, Scf01563.g25062, Scf00558.g19440, Scf00124.g9632, Scf00038.g4456, Scf00081.g7420, Scf00105.g8693, Scf00037.g4433, Scf04113.g26372, Scf00220.g12986, Scf00384.g16709, Scf00133.g10037, Scf00147.g10511, Scf01591.g25097, Scf00155.g10839, Scf00004.g813, Scf00934.g22809, Scf01460.g24859
